A KEGG organism pathway
Organism: Fulvivirga lutea (Prokaryotes > Bacteria > Bacteroidota > Fulvivirga)
Derived from the reference map by orthology, which does not show that the pathway is active here.

Reaction sequence 1
(1) GTP => (8S)-3',8-Cyclo-7,8-dihydroguanosine 5'-triphosphate. GTP + S-Adenosyl-L-methionine + Reduced acceptor <=> (8S)-3',8-Cyclo-7,8-dihydroguanosine 5'-triphosphate + 5'-Deoxyadenosine + L-Methionine + Acceptor (R09394, EC 4.1.99.22). Catalysed by GTP 3',8-cyclase: moaA (JR347_10275).
(2) (8S)-3',8-Cyclo-7,8-dihydroguanosine 5'-triphosphate => Precursor Z. (8S)-3',8-Cyclo-7,8-dihydroguanosine 5'-triphosphate + H2O <=> Precursor Z + Diphosphate (R11372, EC 4.6.1.17). Catalysed by cyclic pyranopterin monophosphate synthase: moaC (JR347_10295).
(3) Precursor Z => Molybdopterin. Precursor Z + 2 Thiocarboxy-[sulfur-carrier protein] <=> Molybdopterin + 2 Sulfur-carrier protein (R09395, EC 2.8.1.12). Catalysed by molybdopterin synthase catalytic subunit: JR347_10285.
(4) Molybdopterin => Adenylated molybdopterin. ATP + Molybdopterin <=> Diphosphate + Adenylated molybdopterin (R09726, EC 2.7.7.75). Catalysed by molybdopterin adenylyltransferase: mog (JR347_11270).
(5) Adenylated molybdopterin => Molybdoenzyme molybdenum cofactor. Adenylated molybdopterin + Molybdate <=> Molybdoenzyme molybdenum cofactor + AMP + H2O (R09735, EC 2.10.1.1). Catalysed by molybdopterin molybdotransferase: JR347_10300.

Reaction sequence 2 (genes listed for only part of it)
(1) GTP => Formamidopyrimidine nucleoside triphosphate. GTP + H2O <=> Formamidopyrimidine nucleoside triphosphate (R00428, EC 3.5.4.16). Catalysed by GTP cyclohydrolase IA: folE (JR347_11370).
(2) Formamidopyrimidine nucleoside triphosphate => 2,5-Diaminopyrimidine nucleoside triphosphate. Formamidopyrimidine nucleoside triphosphate + H2O <=> 2,5-Diaminopyrimidine nucleoside triphosphate + Formate (R05046, EC 3.5.4.16). Catalysed by GTP cyclohydrolase IA: folE.
(3) 2,5-Diaminopyrimidine nucleoside triphosphate <=> 2,5-Diamino-6-(5'-triphosphoryl-3',4'-trihydroxy-2'-oxopentyl)-amino-4-oxopyrimidine (R05048, EC 3.5.4.16). Catalysed by GTP cyclohydrolase IA: folE.
(4) 2,5-Diamino-6-(5'-triphosphoryl-3',4'-trihydroxy-2'-oxopentyl)-amino-4-oxopyrimidine => 7,8-Dihydroneopterin 3'-triphosphate. 7,8-Dihydroneopterin 3'-triphosphate + H2O <=> 2,5-Diamino-6-(5'-triphosphoryl-3',4'-trihydroxy-2'-oxopentyl)-amino-4-oxopyrimidine (R04639, EC 3.5.4.16). Catalysed by GTP cyclohydrolase IA: folE.
(5) 7,8-Dihydroneopterin 3'-triphosphate => Dihydroneopterin phosphate. Reaction R04638. No gene is listed for this step.
(6) Dihydroneopterin phosphate => 7,8-Dihydroneopterin. Reaction R04621. No gene is listed for this step.
(7) 7,8-Dihydroneopterin => 6-(Hydroxymethyl)-7,8-dihydropterin. 7,8-Dihydroneopterin <=> Glycolaldehyde + 6-(Hydroxymethyl)-7,8-dihydropterin (R03504, EC 4.1.2.25). Catalysed by 7,8-dihydroneopterin aldolase/epimerase/oxygenase: folB (JR347_01210).
(8) 6-(Hydroxymethyl)-7,8-dihydropterin => 6-Hydroxymethyl-7,8-dihydropterin diphosphate. ATP + 6-(Hydroxymethyl)-7,8-dihydropterin <=> AMP + 6-Hydroxymethyl-7,8-dihydropterin diphosphate (R03503, EC 2.7.6.3). Catalysed by 2-amino-4-hydroxy-6-hydroxymethyldihydropteridine diphosphokinase: folK (JR347_15445).
(9) From the product of step 7: 6-(Hydroxymethyl)-7,8-dihydropterin => Dihydropteroate. 6-(Hydroxymethyl)-7,8-dihydropterin + 4-Aminobenzoate <=> Dihydropteroate + H2O (R03066, EC 2.5.1.15). Catalysed by dihydropteroate synthase: folP (JR347_18175).
(10) From the product of step 8: 6-Hydroxymethyl-7,8-dihydropterin diphosphate => Dihydropteroate. 6-Hydroxymethyl-7,8-dihydropterin diphosphate + 4-Aminobenzoate <=> Diphosphate + Dihydropteroate (R03067, EC 2.5.1.15). Catalysed by dihydropteroate synthase: folP.
(11) Dihydropteroate => Dihydrofolate. ATP + Dihydropteroate + L-Glutamate <=> ADP + Orthophosphate + Dihydrofolate (R02237, EC 6.3.2.12, 6.3.2.17). Catalysed by dihydrofolate synthase / folylpolyglutamate synthase: JR347_14055.
(12) Dihydrofolate <=> Tetrahydrofolate. Tetrahydrofolate + NAD+ <=> Dihydrofolate + NADH + H+ (R00936, EC 1.5.1.3). Catalysed by dihydrofolate reductase: JR347_09355. Alternatively: Tetrahydrofolate + NADP+ <=> Dihydrofolate + NADPH + H+ (R00939, EC 1.5.1.3). Catalysed by dihydrofolate reductase: JR347_09355.

Reaction sequence 3 (genes listed for only part of it)
(1) GTP => Formamidopyrimidine nucleoside triphosphate. Reaction R00428 (folE), as in step 1 of reaction sequence 2.
(2) Formamidopyrimidine nucleoside triphosphate => 2,5-Diaminopyrimidine nucleoside triphosphate. Reaction R05046 (folE), as in step 2 of reaction sequence 2.
(3) 2,5-Diaminopyrimidine nucleoside triphosphate => 2,5-Diamino-6-(5'-triphosphoryl-3',4'-trihydroxy-2'-oxopentyl)-amino-4-oxopyrimidine. Reaction R05048 (folE), as in step 3 of reaction sequence 2.
(4) 2,5-Diamino-6-(5'-triphosphoryl-3',4'-trihydroxy-2'-oxopentyl)-amino-4-oxopyrimidine => 7,8-Dihydroneopterin 3'-triphosphate. Reaction R04639 (folE), as in step 4 of reaction sequence 2.
(5) 7,8-Dihydroneopterin 3'-triphosphate => 6-Carboxy-5,6,7,8-tetrahydropterin. 7,8-Dihydroneopterin 3'-triphosphate + H2O <=> 6-Carboxy-5,6,7,8-tetrahydropterin + Acetaldehyde + Triphosphate (R09959, EC 4.1.2.50). Catalysed by 6-pyruvoyltetrahydropterin/6-carboxytetrahydropterin synthase: JR347_11375, JR347_17135.
(6) 6-Carboxy-5,6,7,8-tetrahydropterin => 7-Carboxy-7-carbaguanine. 6-Carboxy-5,6,7,8-tetrahydropterin <=> 7-Carboxy-7-carbaguanine + Ammonia (R10002, EC 4.3.99.3). Catalysed by 7-carboxy-7-deazaguanine synthase: JR347_11830.
(7) 7-Carboxy-7-carbaguanine => 7-Cyano-7-carbaguanine. Reaction R09978. No gene is listed for this step.
(8) 7-Cyano-7-carbaguanine => 7-Aminomethyl-7-carbaguanine. Reaction R07605. No gene is listed for this step.

Further reactions
* GTP => 2,5-Diamino-6-(5-phospho-D-ribosylamino)pyrimidin-4(3H)-one. GTP + 4 H2O <=> Formate + 2,5-Diamino-6-(5-phospho-D-ribosylamino)pyrimidin-4(3H)-one + 2 Orthophosphate (R00425, EC 3.5.4.25). Catalysed by 3,4-dihydroxy 2-butanone 4-phosphate synthase / GTP cyclohydrolase II: JR347_15810.
* 7,8-Dihydroneopterin 3'-triphosphate => 6-Pyruvoyltetrahydropterin. 7,8-Dihydroneopterin 3'-triphosphate <=> 6-Pyruvoyltetrahydropterin + Triphosphate (R04286, EC 4.2.3.12). Catalysed by 6-pyruvoyltetrahydropterin/6-carboxytetrahydropterin synthase: JR347_11375, JR347_17135.
* 7,8-Dihydroneopterin => 7,8-Dihydroxanthopterin. 7,8-Dihydroneopterin + Oxygen <=> 7,8-Dihydroxanthopterin + Formate + Glycolaldehyde (R11037, EC 1.13.11.81). Catalysed by 7,8-dihydroneopterin aldolase/epimerase/oxygenase: folB.
* 7,8-Dihydroneopterin <=> 7,8-Dihydromonapterin (R11073, EC 5.1.99.8). Catalysed by 7,8-dihydroneopterin aldolase/epimerase/oxygenase: folB.
* Dihydrofolate <=> Folate. Dihydrofolate + NAD+ <=> Folate + NADH + H+ (R02235, EC 1.5.1.3). Catalysed by dihydrofolate reductase: JR347_09355.
* Folate => Tetrahydrofolate. Tetrahydrofolate + 2 NAD+ <=> Folate + 2 NADH + 2 H+ (R00937, EC 1.5.1.3). Catalysed by dihydrofolate reductase: JR347_09355.
* Tetrahydrofolate <=> THF-L-glutamate. ATP + Tetrahydrofolate + L-Glutamate <=> ADP + Orthophosphate + THF-L-glutamate (R00942, EC 6.3.2.17). Catalysed by dihydrofolate synthase / folylpolyglutamate synthase: JR347_14055.
* Folate => Tetrahydrofolate. Tetrahydrofolate + 2 NADP+ <=> Folate + 2 NADPH + 2 H+ (R00940, EC 1.5.1.3). Catalysed by dihydrofolate reductase: JR347_09355.
* Dihydrofolate <=> Folate. Dihydrofolate + NADP+ <=> Folate + NADPH + H+ (R02236, EC 1.5.1.3). Catalysed by dihydrofolate reductase: JR347_09355.
* Tetrahydrobiopterin => 4a-Hydroxytetrahydrobiopterin. L-Phenylalanine + Tetrahydrobiopterin + Oxygen <=> L-Tyrosine + 4a-Hydroxytetrahydrobiopterin (R07211, EC 1.14.16.1). Catalysed by phenylalanine-4-hydroxylase: JR347_11185.
* 4a-Hydroxytetrahydrobiopterin => Dihydrobiopterin. 4a-Hydroxytetrahydrobiopterin <=> Dihydrobiopterin + H2O (R04734, EC 4.2.1.96). Catalysed by 4a-hydroxytetrahydrobiopterin dehydratase: JR347_06555.
* 7,8-Dihydrobiopterin => Tetrahydrobiopterin. Tetrahydrobiopterin + NADP+ <=> 7,8-Dihydrobiopterin + NADPH + H+ (R11765, EC 1.5.1.3). Catalysed by dihydrofolate reductase: JR347_09355.
* Molybdoenzyme molybdenum cofactor => Guanylyl molybdenum cofactor. Molybdoenzyme molybdenum cofactor + GTP <=> Guanylyl molybdenum cofactor + Diphosphate (R11581, EC 2.7.7.77). Catalysed by molybdenum cofactor guanylyltransferase: JR347_10290.
* Molybdoenzyme molybdenum cofactor => Cytidylyl molybdenum cofactor. Molybdoenzyme molybdenum cofactor + CTP <=> Cytidylyl molybdenum cofactor + Diphosphate (R11582, EC 2.7.7.76). Catalysed by molybdenum cofactor cytidylyltransferase: JR347_07405.
* Chorismate => 4-Amino-4-deoxychorismate. Chorismate + L-Glutamine <=> 4-Amino-4-deoxychorismate + L-Glutamate (R01716, EC 2.6.1.85). Catalysed by para-aminobenzoate synthetase component II: JR347_05725; para-aminobenzoate synthetase component I: JR347_14180.
* THF-polyglutamate <=> THF-polyglutamate. ATP + THF-polyglutamate(n) + L-Glutamate <=> ADP + Orthophosphate + THF-polyglutamate(n+1) (R04241, EC 6.3.2.17). Catalysed by dihydrofolate synthase / folylpolyglutamate synthase: JR347_14055.

This pathway is Folate biosynthesis - Fulvivirga lutea.
KEGG pathway fuv00790
Class: Metabolism > Metabolism of cofactors and vitamins

Modules complete in this genome
* Molybdenum cofactor biosynthesis, GTP => molybdenum cofactor (M00880)
